A KEGG organism pathway
Organism: Globicatella sanguinis (Prokaryotes > Bacteria > Bacilli > Globicatella)
Genes are placed on KEGG's reference pathway by orthology. The organism may not use every step.
Only part of this genome's gene assignments is listed here.

[Reaction sequence 1 (genes listed for only part of it)]
1. L-Aspartate => 4-Phospho-L-aspartate. ATP + L-Aspartate <=> ADP + 4-Phospho-L-aspartate (R00480, EC 2.7.2.4). Catalysed by aspartate kinase: CYJ72_008745.
2. 4-Phospho-L-aspartate => L-Aspartate 4-semialdehyde. Reaction R02291.
3. L-Aspartate 4-semialdehyde => (2S,4S)-4-Hydroxy-2,3,4,5-tetrahydrodipicolinate. L-Aspartate 4-semialdehyde + Pyruvate <=> (2S,4S)-4-Hydroxy-2,3,4,5-tetrahydrodipicolinate + H2O (R10147, EC 4.3.3.7). Catalysed by 4-hydroxy-tetrahydrodipicolinate synthase: dapA (CYJ72_000220).
4. (2S,4S)-4-Hydroxy-2,3,4,5-tetrahydrodipicolinate => 2,3,4,5-Tetrahydrodipicolinate. 2,3,4,5-Tetrahydrodipicolinate + NAD+ + H2O <=> (2S,4S)-4-Hydroxy-2,3,4,5-tetrahydrodipicolinate + NADH + H+ (R04198, EC 1.17.1.8). Catalysed by 4-hydroxy-tetrahydrodipicolinate reductase: dapB (CYJ72_000225). Alternatively: 2,3,4,5-Tetrahydrodipicolinate + NADP+ + H2O <=> (2S,4S)-4-Hydroxy-2,3,4,5-tetrahydrodipicolinate + NADPH + H+ (R04199, EC 1.17.1.8). Catalysed by 4-hydroxy-tetrahydrodipicolinate reductase: dapB.
5. 2,3,4,5-Tetrahydrodipicolinate => L-2-Amino-6-oxoheptanedioate. L-2-Amino-6-oxoheptanedioate <=> 2,3,4,5-Tetrahydrodipicolinate + H2O (R04336). Non-enzymatic.
6. L-2-Amino-6-oxoheptanedioate <=> meso-2,6-Diaminoheptanedioate. meso-2,6-Diaminoheptanedioate + NADP+ + H2O <=> L-2-Amino-6-oxoheptanedioate + Ammonia + NADPH + H+ (R02755, EC 1.4.1.16). Catalysed by diaminopimelate dehydrogenase: CYJ72_010920.
7. meso-2,6-Diaminoheptanedioate => L-Lysine. meso-2,6-Diaminoheptanedioate <=> L-Lysine + CO2 (R00451, EC 4.1.1.20). Catalysed by diaminopimelate decarboxylase: lysA (CYJ72_000215).

[Further reactions]
UDP-N-acetylmuramoyl-L-alanyl-gamma-D-glutamyl-meso-2,6-diaminopimelate => UDP-N-acetylmuramoyl-L-alanyl-D-glutamyl-6-carboxy-L-lysyl-D-alanyl-D-alanine. ATP + UDP-N-acetylmuramoyl-L-alanyl-gamma-D-glutamyl-meso-2,6-diaminopimelate + D-Alanyl-D-alanine <=> ADP + Orthophosphate + UDP-N-acetylmuramoyl-L-alanyl-D-glutamyl-6-carboxy-L-lysyl-D-alanyl-D-alanine (R04617, EC 6.3.2.10). Catalysed by UDP-N-acetylmuramoyl-tripeptide--D-alanyl-D-alanine ligase: murF (CYJ72_007555).

Name of this pathway: Lysine biosynthesis - Globicatella sanguinis
KEGG pathway gsg00300
Class: Metabolism > Amino acid metabolism

[Modules complete in this genome]
Lysine biosynthesis, DAP dehydrogenase pathway, aspartate => lysine (M00526)
